Carbon fixation in photosynthetic organisms - Herbinix luporum
KEGG pathway hsd00710
Organism: Herbinix luporum (Prokaryotes > Bacteria > Clostridia > Herbinix)
Derived from the reference map by orthology, which does not show that the pathway is active here.
Class: Metabolism > Energy metabolism

Reductive pentose phosphate cycle (Calvin cycle) (module M00165, partly present):
Step 1: CO2 + D-Ribulose 1,5-bisphosphate => 3-Phospho-D-glycerate. Reaction R00024. No gene is listed for this step.
Step 2: 3-Phospho-D-glycerate => 3-Phospho-D-glyceroyl phosphate. ATP + 3-Phospho-D-glycerate <=> ADP + 3-Phospho-D-glyceroyl phosphate (R01512, EC 2.7.2.3). Catalysed by phosphoglycerate kinase: pgk (SD1D_1708).
Step 3: 3-Phospho-D-glyceroyl phosphate => D-Glyceraldehyde 3-phosphate. D-Glyceraldehyde 3-phosphate + Orthophosphate + NAD+ <=> 3-Phospho-D-glyceroyl phosphate + NADH + H+ (R01061, EC 1.2.1.12). Catalysed by glyceraldehyde 3-phosphate dehydrogenase (phosphorylating): gap (SD1D_1709).
Step 4: D-Glyceraldehyde 3-phosphate <=> Glycerone phosphate (R01015, EC 5.3.1.1). Catalysed by triosephosphate isomerase (TIM): tpiA (SD1D_1707).
Step 5: D-Glyceraldehyde 3-phosphate + Glycerone phosphate => D-Fructose 1,6-bisphosphate. D-Fructose 1,6-bisphosphate <=> Glycerone phosphate + D-Glyceraldehyde 3-phosphate (R01068, EC 4.1.2.13). Catalysed by fructose-bisphosphate aldolase, class II: fba (SD1D_0426).
Step 6: D-Fructose 1,6-bisphosphate => D-Fructose 6-phosphate. Reaction R00762. No gene is listed for this step.
Step 7: D-Fructose 6-phosphate + D-Glyceraldehyde 3-phosphate <=> D-Erythrose 4-phosphate + D-Xylulose 5-phosphate (R01067, EC 2.2.1.1). Catalysed by transketolase: tkt (SD1D_0024).
Step 8: D-Erythrose 4-phosphate + Glycerone phosphate => Sedoheptulose 1,7-bisphosphate. Sedoheptulose 1,7-bisphosphate <=> Glycerone phosphate + D-Erythrose 4-phosphate (R01829, EC 4.1.2.13). Catalysed by fructose-bisphosphate aldolase, class II: fba.
Step 9: From the product of step 7: D-Erythrose 4-phosphate + D-Fructose 6-phosphate => Sedoheptulose 7-phosphate + D-Glyceraldehyde 3-phosphate. Reaction R08575. No gene is listed for this step.
Step 10: From the product of step 8: Sedoheptulose 1,7-bisphosphate => Sedoheptulose 7-phosphate. Reaction R01845. No gene is listed for this step.
Step 11: Sedoheptulose 7-phosphate + D-Glyceraldehyde 3-phosphate <=> D-Ribose 5-phosphate + D-Xylulose 5-phosphate (R01641, EC 2.2.1.1). Catalysed by transketolase: tkt.
Step 12: D-Ribose 5-phosphate <=> D-Ribulose 5-phosphate (R01056, EC 5.3.1.6). Catalysed by ribose 5-phosphate isomerase A: rpiA (SD1D_0678); ribose 5-phosphate isomerase B: SD1D_0168.
Step 13: From the product of step 11: D-Xylulose 5-phosphate => D-Ribulose 5-phosphate. D-Ribulose 5-phosphate <=> D-Xylulose 5-phosphate (R01529, EC 5.1.3.1). Catalysed by ribulose-phosphate 3-epimerase: rpe (SD1D_0808).
Step 14: D-Ribulose 5-phosphate => D-Ribulose 1,5-bisphosphate. Reaction R01523. No gene is listed for this step.

Further reactions:
Pyruvate => Phosphoenolpyruvate. ATP + Pyruvate + Orthophosphate <=> AMP + Phosphoenolpyruvate + Diphosphate (R00206, EC 2.7.9.1). Catalysed by pyruvate, orthophosphate dikinase: ppdK (SD1D_0473).
